L-cysteine biosynthesis in Spirochaeta africana DSM 8902

Class: Amino-acid biosynthesis. Proteins placed by automatic annotation (unreviewed entries).

Sub-pathway: L-cysteine from L-serine
Step 2 of 2: cysteine synthase (EC 2.5.1.47). Genes: Spiaf_2449 (H9ULT7)
  O-acetyl-L-serine + hydrogen sulfide = L-cysteine + acetate [RHEA:14829]
